Citric Acid Cycle in Maribacter antarcticus DSM 21422
Subsystem of EMBL GEMs Maribacter antarcticus DSM 21422, a genome-scale metabolic model of Maribacter antarcticus DSM 21422. It holds 11 reactions and 15 genes.
The model file names no subsystems; reactions are grouped by the subsystem or pathway that their identifiers have in BiGG, VMH, KEGG or MetaCyc, so a group may be only a fragment of its pathway.

- CoA + S Succinyldihydrolipoamide → Succinyl-CoA + Dihydrolipoamide in the cytosol. Oxoglutarate dehydrogenase (dihydrolipoamide S-succinyltransferase) (EC 2.3.1.61), encoded by WP_027077954.1 or WP_027078177.1.
- ATP + CoA + Succinate ⇌ ADP + Phosphate + Succinyl-CoA in the cytosol. Succinyl-CoA synthetase (ADP-forming) (EC 6.2.1.5), encoded by WP_027075930.1 and WP_027078606.1.
- Fumarate + H2O ⇌ L-Malate in the cytosol. Fumarase (EC 4.2.1.2), encoded by WP_027075548.1.
- L-Malate + NAD+ ⇌ H+ + NADH + Oxaloacetate in the cytosol. Malate dehydrogenase (EC 1.1.1.37), encoded by WP_027078453.1.
- Acetyl-CoA + H2O + Oxaloacetate → Citrate + CoA + H+ in the cytosol. Citrate synthase (EC 2.3.3.3), encoded by WP_027078376.1.
- Citrate ⇌ Isocitrate in the cytosol. Aconitase (EC 4.2.1.3), encoded by WP_027077916.1 or WP_027078741.1.
- Cis-Aconitate + H2O ⇌ Isocitrate in the cytosol. Aconitase (half-reaction B, Isocitrate hydro-lyase) (EC 4.2.1.3), encoded by WP_027076052.1 or WP_027077916.1.
- Isocitrate + NADP+ ⇌ 2-Oxoglutarate + CO2 + NADPH in the cytosol. Isocitrate dehydrogenase (NADP) (EC 1.1.1.42), encoded by WP_027075759.1 or WP_051554758.1.
- 2-Oxoglutarate + CoA + NAD+ → CO2 + NADH + Succinyl-CoA in the cytosol. 2-Oxogluterate dehydrogenase (EC 2.3.1.61), encoded by WP_027075616.1 and WP_027078176.1 and WP_027078177.1.
- 2-Oxoglutarate + H+ → CO2 + Succinic semialdehyde in the cytosol. 2 oxoglutarate decarboxylase (EC 4.1.1.71), encoded by WP_027076161.1.
- Citrate ⇌ Cis-Aconitate + H2O in the cytosol. Aconitase (half-reaction A, Citrate hydro-lyase) (EC 4.2.1.3), encoded by WP_027076052.1 or WP_027077916.1.